MapMan bin: Vesicle trafficking > post-Golgi trafficking > coat protein recruiting > ARF-GTPase guanyl-nucleotide exchange
Species: Utricularia gibba
Database: MapMan bin assignment (PLAZA 5.0)
Identifier: 22.3.2.2
Parent bin: Vesicle trafficking > post-Golgi trafficking > coat protein recruiting
Child terms with annotated genes: Vesicle trafficking > post-Golgi trafficking > coat protein recruiting > ARF-GTPase guanyl-nucleotide exchange > ARF-GEF factor (GBF) (3); Vesicle trafficking > post-Golgi trafficking > coat protein recruiting > ARF-GTPase guanyl-nucleotide exchange > ARF-GEF factor (BIG) (4)

Vesicle trafficking > post-Golgi trafficking > coat protein recruiting > ARF-GTPase guanyl-nucleotide exchange > ARF-GEF factor (GBF) (3):
unitig_0.g1091 unitig_736.g22237 unitig_749.g13216

Vesicle trafficking > post-Golgi trafficking > coat protein recruiting > ARF-GTPase guanyl-nucleotide exchange > ARF-GEF factor (BIG) (4):
unitig_699.g19739 unitig_748.g8067 unitig_22.g5379 unitig_736.g22501
